UMP biosynthesis via de novo pathway in Intestinibaculum porci

Class: Pyrimidine metabolism. Proteins placed by automatic annotation (unreviewed entries).

Sub-pathway: (S)-dihydroorotate from bicarbonate
Step 1 of 3: carbamoyl-phosphate synthase (glutamine-hydrolyzing) (EC 6.3.5.5); glutaminase (EC 3.5.1.2). Genes: carA (SG0102_01850, A0A3G9JH59)
  hydrogencarbonate + L-glutamine + 2 ATP + H2O = carbamoyl phosphate + L-glutamate + 2 ADP + phosphate + 2 H(+) [RHEA:18633]
  L-glutamine + H2O = L-glutamate + NH4(+) [RHEA:15889]
Step 1 of 3: carbamoyl-phosphate synthase (glutamine-hydrolyzing) (EC 6.3.5.5); carbamoyl-phosphate synthase (ammonia) (EC 6.3.4.16). Genes: carB1 (SG0102_01860, A0A3G9J3T8)
  hydrogencarbonate + L-glutamine + 2 ATP + H2O = carbamoyl phosphate + L-glutamate + 2 ADP + phosphate + 2 H(+) [RHEA:18633]
  hydrogencarbonate + NH4(+) + 2 ATP = carbamoyl phosphate + 2 ADP + phosphate + 2 H(+) [RHEA:18029]
Step 2 of 3: aspartate carbamoyltransferase (EC 2.1.3.2). Genes: pyrB (SG0102_25270, A0A3G9JRI7)
  carbamoyl phosphate + L-aspartate = N-carbamoyl-L-aspartate + phosphate + H(+) [RHEA:20013]
Step 3 of 3: dihydroorotase (EC 3.5.2.3). Genes: pyrC (SG0102_13510, A0A3G9J5F9)
  (S)-dihydroorotate + H2O = N-carbamoyl-L-aspartate + H(+) [RHEA:24296]

Sub-pathway: UMP from orotate
Step 1 of 2: orotate phosphoribosyltransferase (EC 2.4.2.10). Genes: pyrE (SG0102_21320, A0A3G9JS34)
  orotidine 5'-phosphate + diphosphate = orotate + 5-phospho-alpha-D-ribose 1-diphosphate [RHEA:10380]
Step 2 of 2: orotidine-5'-phosphate decarboxylase (EC 4.1.1.23). Genes: pyrF (SG0102_21330, A0A3G9JVY7)
  orotidine 5'-phosphate + H(+) = UMP + CO2 [RHEA:11596]

Not placed at a step:
Member. Genes: pyrD (SG0102_18330, A0A3G9JUW7)
  (S)-dihydroorotate + A = orotate + AH2 [RHEA:18073]
Other members. Genes: pyrK (SG0102_18340, A0A3G9J768)
